Organism: Hordeum vulgare
Source: MapMan bin assignment (PLAZA 5.0)

Subgroup 1 (5):
Horvu_MOREX_7H01G624800, Horvu_MOREX_2H01G658300, Horvu_MOREX_1H01G041600, Horvu_MOREX_4H01G041900, Horvu_MOREX_4H01G341800

Subgroup 2 (1):
Horvu_MOREX_2H01G304100

Subgroup 3 (16):
Horvu_MOREX_1H01G078600, Horvu_MOREX_1H01G442300, Horvu_MOREX_2H01G193200, Horvu_MOREX_2H01G251700, Horvu_MOREX_3H01G030100, Horvu_MOREX_3H01G030500, Horvu_MOREX_4H01G433200, Horvu_MOREX_4H01G433900, Horvu_MOREX_5H01G399500, Horvu_MOREX_5H01G714700, Horvu_MOREX_5H01G714800, Horvu_MOREX_6H01G011100, Horvu_MOREX_6H01G187300, Horvu_MOREX_7H01G203200, Horvu_MOREX_7H01G675100, Horvu_MOREX_7H01G675400

Subgroup 4 (4):
Horvu_MOREX_5H01G549200, Horvu_MOREX_5H01G603800, Horvu_MOREX_5H01G063300, Horvu_MOREX_4H01G347500

MapMan bin: Lipid metabolism > lipid degradation > phospholipase activities > phospholipase A2 activities
Identifier: 5.7.2.2
Parent bin: Lipid metabolism > lipid degradation > phospholipase activities
Child terms with annotated genes: Lipid metabolism > lipid degradation > phospholipase activities > phospholipase A2 activities > phospholipase A2 (sPLA2) (5); Lipid metabolism > lipid degradation > phospholipase activities > phospholipase A2 activities > phospholipase A2 (pPLA2-I) (1); Lipid metabolism > lipid degradation > phospholipase activities > phospholipase A2 activities > phospholipase A2 (pPLA2-II) (16); Lipid metabolism > lipid degradation > phospholipase activities > phospholipase A2 activities > phospholipase A2 (pPLA2-III) (4)
